A KEGG organism pathway
Organism: Castellaniella defragrans (Prokaryotes > Bacteria > Betaproteobacteria > Castellaniella)
Derived from the reference map by orthology, which does not show that the pathway is active here.

[Reaction sequence 1]
(1) Catechol => 2-Hydroxymuconate semialdehyde. Catechol + Oxygen <=> 2-Hydroxymuconate semialdehyde (R00816, EC 1.13.11.2). Catalysed by catechol 2,3-dioxygenase: BN940_04336.
(2) 2-Hydroxymuconate semialdehyde => 2-Hydroxymuconate. 2-Hydroxymuconate semialdehyde + NAD+ + H2O <=> 2-Hydroxymuconate + NADH + H+ (R02762, EC 1.2.1.85). Catalysed by aminomuconate-semialdehyde/2-hydroxymuconate-6-semialdehyde dehydrogenase: BN940_01146, BN940_04321.
(3) 2-Hydroxymuconate <=> gamma-Oxalocrotonate (R03966, EC 5.3.2.6). Catalysed by 4-oxalocrotonate tautomerase: BN940_04306, BN940_15181, small molecule metabolism (BN940_17246).
(4) gamma-Oxalocrotonate => 2-Hydroxy-2,4-pentadienoate. gamma-Oxalocrotonate <=> 2-Hydroxy-2,4-pentadienoate + CO2 (R02602, EC 4.1.1.77). Catalysed by 2-oxo-3-hexenedioate decarboxylase: BN940_01171, BN940_04311.
(5) 2-Hydroxy-2,4-pentadienoate => 4-Hydroxy-2-oxopentanoate. 2-Hydroxy-2,4-pentadienoate + H2O <=> 4-Hydroxy-2-oxopentanoate (R02601, EC 4.2.1.80). Catalysed by 2-oxopent-4-enoate/cis-2-oxohex-4-enoate hydratase: BN940_01166, BN940_04316.
(6) 4-Hydroxy-2-oxopentanoate => Pyruvate + Acetaldehyde. Acetaldehyde + Pyruvate <=> 4-Hydroxy-2-oxopentanoate (R00750, EC 4.1.3.39). Catalysed by 4-hydroxy-2-oxovalerate/4-hydroxy-2-oxohexanoate aldolase: BN940_14431.
(7) Acetaldehyde <=> Acetyl-CoA. Acetaldehyde + CoA + NAD+ <=> Acetyl-CoA + NADH + H+ (R00228, EC 1.2.1.10). Catalysed by acetaldehyde/propanal dehydrogenase: BN940_14426.
(8) New starting compound: 4-Methylcatechol => 2-Hydroxy-5-methyl-cis,cis-muconic semialdehyde. 4-Methylcatechol + Oxygen <=> 2-Hydroxy-5-methyl-cis,cis-muconic semialdehyde (R05295, EC 1.13.11.2). Catalysed by catechol 2,3-dioxygenase: BN940_04336.
(9) 2-Hydroxy-5-methyl-cis,cis-muconic semialdehyde => 2-Hydroxy-5-methyl-cis,cis-muconate. 2-Hydroxy-5-methyl-cis,cis-muconic semialdehyde + NAD+ + H2O <=> 2-Hydroxy-5-methyl-cis,cis-muconate + NADH + H+ (R05353, EC 1.2.1.85). Catalysed by aminomuconate-semialdehyde/2-hydroxymuconate-6-semialdehyde dehydrogenase: BN940_01146, BN940_04321.
(10) 2-Hydroxy-5-methyl-cis,cis-muconate <=> 2-Oxo-5-methyl-cis-muconate (R05389, EC 5.3.2.6). Catalysed by 4-oxalocrotonate tautomerase: BN940_04306, BN940_15181, small molecule metabolism.
(11) 2-Oxo-5-methyl-cis-muconate => 2-Hydroxy-cis-hex-2,4-dienoate. 2-Oxo-5-methyl-cis-muconate <=> 2-Hydroxy-cis-hex-2,4-dienoate + CO2 (R05374, EC 4.1.1.77). Catalysed by 2-oxo-3-hexenedioate decarboxylase: BN940_01171, BN940_04311.
(12) 2-Hydroxy-cis-hex-2,4-dienoate => 4-Hydroxy-2-oxohexanoic acid. 2-Hydroxy-cis-hex-2,4-dienoate + H2O <=> 4-Hydroxy-2-oxohexanoic acid (R05864, EC 4.2.1.132). Catalysed by 2-oxopent-4-enoate/cis-2-oxohex-4-enoate hydratase: BN940_01166, BN940_04316.
(13) 4-Hydroxy-2-oxohexanoic acid => Pyruvate + Propanal. Propanal + Pyruvate <=> 4-Hydroxy-2-oxohexanoic acid (R05298, EC 4.1.3.43). Catalysed by 4-hydroxy-2-oxovalerate/4-hydroxy-2-oxohexanoate aldolase: BN940_14431.
(14) Propanal <=> Propanoyl-CoA. Propanal + NAD+ + CoA <=> Propanoyl-CoA + NADH + H+ (R09097, EC 1.2.1.87). Catalysed by acetaldehyde/propanal dehydrogenase: BN940_14426.

[Further reactions]
- p-Tolualdehyde => Toluate. p-Tolualdehyde + NADP+ + H2O <=> Toluate + NADPH + H+ (R05289, EC 1.2.1.28). Catalysed by benzaldehyde dehydrogenase (NAD): BN940_08601, BN940_18136.
- 2-Methylbenzaldehyde => o-Toluate. 2-Methylbenzaldehyde + NADP+ + H2O <=> o-Toluate + NADPH + H+ (R05663, EC 1.2.1.28). Catalysed by benzaldehyde dehydrogenase (NAD): BN940_08601, BN940_18136.
- 3-Methylbenzaldehyde => m-Methylbenzoate. 3-Methylbenzaldehyde + NADP+ + H2O <=> m-Methylbenzoate + NADPH + H+ (R05664, EC 1.2.1.28). Catalysed by benzaldehyde dehydrogenase (NAD): BN940_08601, BN940_18136.
- 2,3-Dihydroxytoluene => 2-Hydroxy-6-keto-2,4-heptadienoate. 2,3-Dihydroxytoluene + Oxygen <=> 2-Hydroxy-6-keto-2,4-heptadienoate (R04089, EC 1.13.11.2). Catalysed by catechol 2,3-dioxygenase: BN940_04336.

The pathway described above: Xylene degradation - Castellaniella defragrans
KEGG pathway cdn00622
Class: Metabolism > Xenobiotics biodegradation and metabolism

[Modules complete in this genome]
- Catechol meta-cleavage, catechol => acetyl-CoA / 4-methylcatechol => propanoyl-CoA (M00569)
